Regulon: L484_003978 targets
Species: Morus notabilis
Database: PlantRegMap
Method: promoter scan with the factor's binding motif, no further support

Genes with the motif in their promoter (77):
L484_000486, L484_000524, L484_001039, L484_001312, L484_001582, L484_002805, L484_003864, L484_003884, L484_004053, L484_004137, L484_004139, L484_004463, L484_004576, L484_005181, L484_005380, L484_006342, L484_006900, L484_007582, L484_007991, L484_008192, L484_008338, L484_008421, L484_008499, L484_009039, L484_009894,
L484_010046, L484_010246, L484_010433, L484_010534, L484_011053, L484_011563, L484_012018, L484_012419, L484_012483, L484_012845, L484_013187, L484_013264, L484_013511, L484_014014, L484_014420, L484_014501, L484_014708, L484_014765, L484_014884, L484_015238, L484_015850, L484_016307, L484_016742, L484_017244, L484_017537,
L484_017707, L484_017877, L484_018220, L484_019055, L484_019574, L484_019921, L484_020383, L484_021006, L484_021223, L484_021678, L484_022062, L484_022221, L484_022437, L484_022572, L484_022979, L484_023533, L484_023697, L484_023999, L484_025347, L484_025891, L484_025997, L484_026523, L484_026781, L484_027007, L484_027125,
L484_027769, L484_027851
